EMBL GEMs Enterovibrio nigricans DSM 22720: Methylglyoxal Metabolism
Organism: Enterovibrio nigricans DSM 22720
4 reactions and 5 genes.
The model file names no subsystems; reactions are grouped by the subsystem or pathway that their identifiers have in BiGG, VMH, KEGG or MetaCyc, so a group may be only a fragment of its pathway.

reaction | equation | compartment | EC | gene rule | PMID
Methylglyoxal synthase | Dihydroxyacetone phosphate -> Methylglyoxal + Phosphate | cytosol | 4.2.3.3 | WP_078752052.1 (can also be spontaneous) | -
Aldose reductase (methylglyoxal) | H+ + Methylglyoxal + Nicotinamide adenine dinucleotide phosphate - reduced -> Acetol + Nicotinamide adenine dinucleotide phosphate | cytosol | 1.1.1.- | WP_078753227.1 | -
Lactoylglutathione lyase | Reduced glutathione + Methylglyoxal -> (R)-S-Lactoylglutathione | cytosol | 4.4.1.5 | WP_078751816.1 | -
Hydroxyacylglutathione hydrolase | H2O + (R)-S-Lactoylglutathione -> Reduced glutathione + H+ + D-Lactate | cytosol | 3.1.2.6 | WP_078752446.1 or WP_078753062.1 | -

Genes: WP_078753227.1, WP_078752446.1, WP_078753062.1, WP_078751816.1, WP_078752052.1